A KEGG organism pathway
Organism: Streptomyces deccanensis (Prokaryotes > Bacteria > Actinomycetota > Streptomyces)
Projected from a reference pathway through KEGG orthologs, so not all of it need apply to this organism.

## Reaction sequence 1
(1) D-Fructose 6-phosphate => D-Glucosamine 6-phosphate. L-Glutamine + D-Fructose 6-phosphate <=> L-Glutamate + D-Glucosamine 6-phosphate (R00768, EC 2.6.1.16). Catalysed by glutamine---fructose-6-phosphate transaminase (isomerizing): L3078_10210, glmS (L3078_16915), glmS (L3078_28340).
(2) D-Glucosamine 6-phosphate <=> alpha-D-Glucosamine 1-phosphate. alpha-D-Glucosamine 1-phosphate <=> D-Glucosamine 6-phosphate (R02060, EC 5.4.2.10). Catalysed by phosphoglucosamine mutase: glmM (L3078_28310).
(3) alpha-D-Glucosamine 1-phosphate => N-Acetyl-alpha-D-glucosamine 1-phosphate. Acetyl-CoA + alpha-D-Glucosamine 1-phosphate <=> CoA + N-Acetyl-alpha-D-glucosamine 1-phosphate (R05332, EC 2.3.1.157). Catalysed by bifunctional UDP-N-acetylglucosamine pyrophosphorylase / glucosamine-1-phosphate N-acetyltransferase: glmU (L3078_18935).
(4) N-Acetyl-alpha-D-glucosamine 1-phosphate => UDP-N-acetyl-alpha-D-glucosamine. UTP + N-Acetyl-alpha-D-glucosamine 1-phosphate <=> Diphosphate + UDP-N-acetyl-alpha-D-glucosamine (R00416, EC 2.7.7.23). Catalysed by bifunctional UDP-N-acetylglucosamine pyrophosphorylase / glucosamine-1-phosphate N-acetyltransferase: glmU.
(5) UDP-N-acetyl-alpha-D-glucosamine => UDP-N-acetyl-3-(1-carboxyvinyl)-D-glucosamine. Phosphoenolpyruvate + UDP-N-acetyl-alpha-D-glucosamine <=> UDP-N-acetyl-3-(1-carboxyvinyl)-D-glucosamine + Orthophosphate (R00660, EC 2.5.1.7). Catalysed by UDP-N-acetylglucosamine 1-carboxyvinyltransferase: murA (L3078_17960), L3078_35010.
(6) UDP-N-acetyl-3-(1-carboxyvinyl)-D-glucosamine => UDP-N-acetylmuramate. UDP-N-acetylmuramate + NAD+ <=> UDP-N-acetyl-3-(1-carboxyvinyl)-D-glucosamine + NADH + H+ (R03191, EC 1.3.1.98). Catalysed by UDP-N-acetylmuramate dehydrogenase: L3078_27945. Alternatively: UDP-N-acetylmuramate + NADP+ <=> UDP-N-acetyl-3-(1-carboxyvinyl)-D-glucosamine + NADPH + H+ (R03192, EC 1.3.1.98). Catalysed by UDP-N-acetylmuramate dehydrogenase: L3078_27945.

## Reaction sequence 2
(1) alpha-D-Glucose => alpha-D-Glucose 6-phosphate. ATP + alpha-D-Glucose <=> ADP + alpha-D-Glucose 6-phosphate (R01786, EC 2.7.1.2). Catalysed by glucokinase: L3078_20805, L3078_37210, L3078_05050, L3078_12495. Alternatively: Polyphosphate + alpha-D-Glucose <=> Polyphosphate + alpha-D-Glucose 6-phosphate (R02189, EC 2.7.1.63). Catalysed by polyphosphate glucokinase: L3078_29885.
(2) alpha-D-Glucose 6-phosphate <=> D-Glucose 1-phosphate. D-Glucose 1-phosphate <=> alpha-D-Glucose 6-phosphate (R00959, EC 5.4.2.2). Catalysed by phosphoglucomutase: pgm (L3078_42700).
(3) D-Glucose 1-phosphate <=> UDP-glucose. UTP + D-Glucose 1-phosphate <=> Diphosphate + UDP-glucose (R00289, EC 2.7.7.9). Catalysed by UTP--glucose-1-phosphate uridylyltransferase: galU (L3078_19340), L3078_02010.

## Reaction sequence 3
(1) D-Fructose 6-phosphate <=> D-Mannose 6-phosphate. D-Mannose 6-phosphate <=> D-Fructose 6-phosphate (R00772, EC 5.3.1.8). Catalysed by mannose-6-phosphate isomerase: manA (L3078_18430).
(2) D-Mannose 6-phosphate <=> D-Mannose 1-phosphate (R01818, EC 5.4.2.8). Catalysed by phosphomannomutase: L3078_18445, L3078_29255; mannose-1-phosphate guanylyltransferase / phosphomannomutase: L3078_07945.
(3) D-Mannose 1-phosphate <=> GDP-mannose. GTP + D-Mannose 1-phosphate <=> Diphosphate + GDP-mannose (R00885, EC 2.7.7.13). Catalysed by mannose-1-phosphate guanylyltransferase: L3078_18500; mannose-1-phosphate guanylyltransferase / phosphomannomutase: L3078_07945.

## Reaction sequence 4
(1) alpha-D-Galactose => alpha-D-Galactose 1-phosphate. ATP + alpha-D-Galactose <=> ADP + alpha-D-Galactose 1-phosphate (R01092, EC 2.7.1.6). Catalysed by galactokinase: galK (L3078_19005).
(2) alpha-D-Galactose 1-phosphate <=> UDP-alpha-D-galactose. UDP-glucose + alpha-D-Galactose 1-phosphate <=> D-Glucose 1-phosphate + UDP-alpha-D-galactose (R00955, EC 2.7.7.12). Catalysed by UDPglucose--hexose-1-phosphate uridylyltransferase: galT (L3078_19015).

## Further reactions
UDP-glucose => UDP-glucuronate. UDP-glucose + H2O + 2 NAD+ <=> UDP-glucuronate + 2 NADH + 2 H+ (R00286, EC 1.1.1.22). Catalysed by UDPglucose 6-dehydrogenase: L3078_18560.
UDP-glucose <=> UDP-alpha-D-galactose (R00291, EC 5.1.3.2). Catalysed by UDP-glucose 4-epimerase: galE (L3078_18210), galE (L3078_19010), galE (L3078_38970), L3078_26965, L3078_34495.
D-Glucosamine 6-phosphate => D-Fructose 6-phosphate. D-Glucosamine 6-phosphate + H2O <=> D-Fructose 6-phosphate + Ammonia (R00765, EC 3.5.99.6). Catalysed by glucosamine-6-phosphate deaminase: nagB (L3078_30685).
Chitin => N-Acetyl-D-glucosamine. Chitin + H2O <=> N-Acetyl-D-glucosamine + Chitin (R01206, EC 3.2.1.14). Catalysed by chitinase: L3078_31275, L3078_08200.
N-Acetyl-D-glucosamine 6-phosphate => D-Glucosamine 6-phosphate. N-Acetyl-D-glucosamine 6-phosphate + H2O <=> D-Glucosamine 6-phosphate + Acetate (R02059, EC 3.5.1.25). Catalysed by N-acetylglucosamine-6-phosphate deacetylase: nagA (L3078_20810).
N-Acetyl-D-glucosamine => N-Acetyl-D-glucosamine 6-phosphate. Protein N(pi)-phospho-L-histidine + N-Acetyl-D-glucosamine <=> Protein histidine + N-Acetyl-D-glucosamine 6-phosphate (R05199, EC 2.7.1.193). Catalysed by sugar PTS system EIIA component: L3078_07970; N-acetylglucosamine PTS system EIICBA or EIICB component: L3078_17655.
Chitin => Chitobiose. Chitin + H2O <=> Chitobiose + Chitin (R02334, EC 3.2.1.14). Catalysed by chitinase: L3078_31275, L3078_08200.
Chitobiose => N-Acetyl-D-glucosamine. Chitobiose + H2O <=> 2 N-Acetyl-D-glucosamine (R00022, EC 3.2.1.52). Catalysed by beta-N-acetylhexosaminidase: L3078_16635, L3078_30680, L3078_06775; hexosaminidase: L3078_16895, L3078_17930, L3078_29000.
N-Acetylmuramic acid 6-phosphate <=> N-Acetyl-D-glucosamine 6-phosphate. (R)-Lactate + N-Acetyl-D-glucosamine 6-phosphate <=> N-Acetylmuramic acid 6-phosphate + H2O (R08555, EC 4.2.1.126). Catalysed by N-acetylmuramic acid 6-phosphate etherase: murQ (L3078_20500).
N-Acetylmuramate => N-Acetylmuramic acid 6-phosphate. N-Acetylmuramate + Protein N(pi)-phospho-L-histidine <=> N-Acetylmuramic acid 6-phosphate + Protein histidine (R08559, EC 2.7.1.192). Catalysed by sugar PTS system EIIA component: L3078_07970.
alpha-D-Glucose 6-phosphate <=> beta-D-Fructose 6-phosphate (R02740, EC 5.3.1.9). Catalysed by glucose-6-phosphate isomerase: pgi (L3078_11375).
alpha-D-Glucose 6-phosphate <=> D-Fructose 6-phosphate (R13199, EC 5.3.1.9). Catalysed by glucose-6-phosphate isomerase: pgi.
D-Glucose 1-phosphate <=> ADP-glucose. ATP + D-Glucose 1-phosphate <=> Diphosphate + ADP-glucose (R00948, EC 2.7.7.27). Catalysed by glucose-1-phosphate adenylyltransferase: glgC (L3078_39645).
1,4-beta-D-Xylan => D-Xylose. D-Xylose + 1,4-beta-D-Xylan <=> 1,4-beta-D-Xylan + H2O (R01433, EC 3.2.1.37). Catalysed by xylan 1,4-beta-xylosidase: L3078_35880, L3078_01920.
Arabinan => L-Arabinose. Arabinan + H2O <=> Arabinan + L-Arabinose (R01762, EC 3.2.1.55). Catalysed by alpha-L-arabinofuranosidase: L3078_02795, L3078_14380.
D-Fructose => D-Fructose 6-phosphate. ATP + D-Fructose <=> ADP + D-Fructose 6-phosphate (R00760, EC 2.7.1.4). Catalysed by fructokinase: L3078_42880, L3078_11465.
D-Glucose => alpha-D-Glucose 6-phosphate. Protein N(pi)-phospho-L-histidine + D-Glucose <=> Protein histidine + alpha-D-Glucose 6-phosphate (R02738, EC 2.7.1.199). Catalysed by sugar PTS system EIIA component: L3078_07970.

## Other genes on the map
L3078_29100: N-acetylneuraminate synthase family protein [K01654; EC 2.5.1.56]
L3078_28515: nucleotide sugar dehydrogenase [K13015; EC 1.1.1.136]

The pathway described above: Amino sugar and nucleotide sugar metabolism - Streptomyces deccanensis
KEGG pathway sdec00520
Class: Metabolism > Glycan biosynthesis and metabolism

## Modules complete in this genome
UDP-Glc biosynthesis, Glc => UDP-Glc (M00549)
UDP-Gal biosynthesis, Gal => UDP-Gal (M00554)
UDP-GlcNAc biosynthesis, prokaryotes, Fru-6P => UDP-GlcNAc (M00909)
UDP-MurNAc biosynthesis, Fru-6P => UDP-MurNAc (M00995)
GDP-Man biosynthesis, Fru-6P => GDP-Man (M01000)
